One subsystem of Gut microbiome atlas model msp_0526, a genome-scale metabolic model of unclassified Clostridiales 4 (metagenomic species pangenome msp_0526): 10 reactions.
The model file names no subsystems; reactions are grouped by the subsystem or pathway that their identifiers have in BiGG, VMH, KEGG or MetaCyc, so a group may be only a fragment of its pathway.

1. ATP:4-amino-5-hydroxymethyl-2-methylpyrimidine 5-phosphotransferase, EC 2.7.1.49
   ATP + Toxopyrimidine -> ADP + 4-Amino-5-phosphomethyl-2-methylpyrimidine  (cytosol)

2. ATP:4-amino-2-methyl-5-phosphomethylpyrimidine phosphotransferase, EC 2.7.4.7
   ATP + 4-Amino-5-phosphomethyl-2-methylpyrimidine <-> ADP + 4-Amino-2-methyl-5-diphosphomethylpyrimidine  (cytosol)

3. 2-Methyl-4-amino-5-hydroxymethylpyrimidine-diphosphate:4-methyl-5-, EC 2.5.1.3
   H+ + 4-Methyl-5--2-phosphoethyl-thiazole + 4-Amino-2-methyl-5-diphosphomethylpyrimidine <-> PPi + Thiamine phosphate  (cytosol)

4. thiamin phosphatase, extracellular, EC 3.1.3.-, 3.1.3.2
   H2O + Thiamine phosphate -> Phosphate + H+ + Thiamin  (cytosol)

5. ATP:thiamin pyrophosphotransferase, EC 2.7.6.2
   ATP + Thiamin -> AMP + TPP  (cytosol)

6. Thiamin diphosphate phosphohydrolase, EC 3.6.1.15
   H2O + TPP -> Phosphate + H+ + Thiamine phosphate  (cytosol)

7. ATP:thiamin pyrophosphotransferase, EC 2.7.4.15, 2.7.6.2
   ATP + TPP <-> ADP + Thiamin triphosphate  (cytosol)

8. ATP:4-methyl-5-(2-hydroxyethyl)-thiazole 2-phosphotransferase, EC 2.7.1.50
   ATP + 4-Methyl-5--2-hydroxyethyl-thiazole -> ADP + 4-Methyl-5--2-phosphoethyl-thiazole  (cytosol)

9. 1-Deoxy-D-xylulose-5-phosphate pyruvate-lyase (carboxylating), EC 2.2.1.7
   Pyruvate + H+ + Glyceraldehyde3-phosphate -> CO2 + 1-deoxy-D-xylulose5-phosphate  (cytosol)

10. L-cysteine:[ThiI] sulfurtransferase, EC 2.8.1.7
   L-Cysteine + C15811 <-> L-Alanine + C15812  (cytosol)

Subsystem: Thiamine metabolism